Riboflavin biosynthesis in Streptomyces violaceoruber

Class: Cofactor biosynthesis. Proteins placed by automatic annotation (unreviewed entries).

Sub-pathway: 2-hydroxy-3-oxobutyl phosphate from D-ribulose 5-phosphate
Step 1 of 1: 3,4-dihydroxy-2-butanone-4-phosphate synthase (EC 4.1.99.12); GTP cyclohydrolase II (EC 3.5.4.25). Genes: ribBA (B1H20_04140, A0A1V0U629)
  D-ribulose 5-phosphate = (2S)-2-hydroxy-3-oxobutyl phosphate + formate + H(+) [RHEA:18457]
  GTP + 4 H2O = 2,5-diamino-6-hydroxy-4-(5-phosphoribosylamino)-pyrimidine + formate + 2 phosphate + 3 H(+) [RHEA:23704]

Sub-pathway: 5-amino-6-(D-ribitylamino)uracil from GTP
Step 2 of 4: diaminohydroxyphosphoribosylaminopyrimidine deaminase (EC 3.5.4.26); 5-amino-6-(5-phosphoribosylamino)uracil reductase (EC 1.1.1.193). Genes: B1H20_04155 (A0A1V0U6T7)
  2,5-diamino-6-hydroxy-4-(5-phosphoribosylamino)-pyrimidine + H2O + H(+) = 5-amino-6-(5-phospho-D-ribosylamino)uracil + NH4(+) [RHEA:21868]
  5-amino-6-(5-phospho-D-ribitylamino)uracil + NADP(+) = 5-amino-6-(5-phospho-D-ribosylamino)uracil + NADPH + H(+) [RHEA:17845]

Sub-pathway: riboflavin from 2-hydroxy-3-oxobutyl phosphate and 5-amino-6-(D-ribitylamino)uracil
Step 1 of 2: 6,7-dimethyl-8-ribityllumazine synthase (EC 2.5.1.78). Genes: ribH (B1H20_04135, A0A1V0U6N2)
  (2S)-2-hydroxy-3-oxobutyl phosphate + 5-amino-6-(D-ribitylamino)uracil = 6,7-dimethyl-8-(1-D-ribityl)lumazine + phosphate + 2 H2O + H(+) [RHEA:26152]
